A KEGG organism pathway
Organism: Lacticaseibacillus huelsenbergensis (Prokaryotes > Bacteria > Bacilli > Lacticaseibacillus)
Genes are placed on KEGG's reference pathway by orthology. The organism may not use every step.
Only part of this genome's gene assignments is listed here.

## Genes
  rplA (LHUE1_000386): large subunit ribosomal protein L1 [K02863]
  rplJ (LHUE1_000377): large subunit ribosomal protein L10 [K02864]
  rplK (LHUE1_000387): large subunit ribosomal protein L11 [K02867]
  rplN (LHUE1_000588): large subunit ribosomal protein L14 [K02874]
  rplO (LHUE1_000579): large subunit ribosomal protein L15 [K02876]
  rplP (LHUE1_000591): large subunit ribosomal protein L16 [K02878]
  rplQ (LHUE1_000571): large subunit ribosomal protein L17 [K02879]
  rplR (LHUE1_000582): large subunit ribosomal protein L18 [K02881]
  rplT (LHUE1_002731): large subunit ribosomal protein L20 [K02887]
  rplU (LHUE1_002682): large subunit ribosomal protein L21 [K02888]
  rplV (LHUE1_000593): large subunit ribosomal protein L22 [K02890]
  rplW (LHUE1_000596): large subunit ribosomal protein L23 [K02892]
  rplX (LHUE1_000587): large subunit ribosomal protein L24 [K02895]
  rpmA (LHUE1_002680): large subunit ribosomal protein L27 [K02899]
  rpmB (LHUE1_002655): large subunit ribosomal protein L28 [K02902]
  rpmC (LHUE1_000590): large subunit ribosomal protein L29 [K02904]
  rplC (LHUE1_000598): large subunit ribosomal protein L3 [K02906]
  rpmD (LHUE1_000580): large subunit ribosomal protein L30 [K02907]
  rpmF (LHUE1_002421): large subunit ribosomal protein L32 [K02911]
  rpmG (LHUE1_000016): large subunit ribosomal protein L33 [K02913]
  rpmG (LHUE1_000398): large subunit ribosomal protein L33 [K02913]
  rpmH (LHUE1_001076): large subunit ribosomal protein L34 [K02914]
  rpmI (LHUE1_002732): large subunit ribosomal protein L35 [K02916]
  rpmJ (LHUE1_000575): large subunit ribosomal protein L36 [K02919]
  rplD (LHUE1_000597): large subunit ribosomal protein L4 [K02926]
  rplE (LHUE1_000586): large subunit ribosomal protein L5 [K02931]
  rplL (LHUE1_000376): large subunit ribosomal protein L7/L12 [K02935]
  rplI (LHUE1_001201): large subunit ribosomal protein L9 [K02939]
  rpsA (LHUE1_002442): small subunit ribosomal protein S1 [K02945]
  rpsK (LHUE1_000573): small subunit ribosomal protein S11 [K02948]
  rpsL (LHUE1_000610): small subunit ribosomal protein S12 [K02950]
  rpsM (LHUE1_000574): small subunit ribosomal protein S13 [K02952]
  rpsO (LHUE1_002394): small subunit ribosomal protein S15 [K02956]
  rpsP (LHUE1_002637): small subunit ribosomal protein S16 [K02959]
  rpsQ (LHUE1_000589): small subunit ribosomal protein S17 [K02961]
  rpsR (LHUE1_001086): small subunit ribosomal protein S18 [K02963]
  rpsS (LHUE1_000594): small subunit ribosomal protein S19 [K02965]
  rpsB (LHUE1_002622): small subunit ribosomal protein S2 [K02967]
  rpsT (LHUE1_002393): small subunit ribosomal protein S20 [K02968]
  rpsU (LHUE1_002569): small subunit ribosomal protein S21 [K02970]
  rpsC (LHUE1_000592): small subunit ribosomal protein S3 [K02982]
  rpsD (LHUE1_002317): small subunit ribosomal protein S4 [K02986]
  rpsE (LHUE1_000581): small subunit ribosomal protein S5 [K02988]
  rpsF (LHUE1_001084): small subunit ribosomal protein S6 [K02990]
  rpsG (LHUE1_000609): small subunit ribosomal protein S7 [K02992]
  rpsH (LHUE1_000584): small subunit ribosomal protein S8 [K02994]
  rpsI (LHUE1_000557): small subunit ribosomal protein S9 [K02996]

The pathway described above: Ribosome - Lacticaseibacillus huelsenbergensis
KEGG pathway lhn03010
Class: Genetic Information Processing > Translation
